Thiamine diphosphate biosynthesis in Haliscomenobacter hydrossis DSM 1100

Class: Cofactor biosynthesis. Proteins placed by automatic annotation (unreviewed entries).

Sub-pathway: thiamine diphosphate from thiamine phosphate
Step 1 of 1: thiamine-phosphate kinase (EC 2.7.4.16). Genes: thiL (Halhy_2919, F4L485)
  thiamine phosphate + ATP = thiamine diphosphate + ADP [RHEA:15913]
